L-valine biosynthesis in Comamonas antarctica

Class: Amino-acid biosynthesis. Proteins placed by automatic annotation (unreviewed entries).

Sub-pathway: L-valine from pyruvate
Step 1 of 4: acetolactate synthase (EC 2.2.1.6). Genes: HUK68_12750 (A0A6N1X2Y8), ilvN (HUK68_12745, A0A6N1X7D0), ilvB (HUK68_21210, A0A6N1X7T5)
  2 pyruvate + H(+) = (2S)-2-acetolactate + CO2 [RHEA:25249]
Step 2 of 4: ketol-acid reductoisomerase (NADP(+)) (EC 1.1.1.86); ketol-acid reductoisomerase [NAD(P)(+)] (EC 1.1.1.383). Genes: ilvC (HUK68_12740, A0A6N1X2N6)
  (2R)-2,3-dihydroxy-3-methylbutanoate + NADP(+) = (2S)-2-acetolactate + NADPH + H(+) [RHEA:22068]
  (2R,3R)-2,3-dihydroxy-3-methylpentanoate + NADP(+) = (S)-2-ethyl-2-hydroxy-3-oxobutanoate + NADPH + H(+) [RHEA:13493]
Step 3 of 4: dihydroxy-acid dehydratase (EC 4.2.1.9). Genes: ilvD (HUK68_06020, A0A6N1X385), ilvD (HUK68_12335, A0A6N1X6Z2)
  (2R)-2,3-dihydroxy-3-methylbutanoate = 3-methyl-2-oxobutanoate + H2O [RHEA:24809]
  (2R,3R)-2,3-dihydroxy-3-methylpentanoate = (S)-3-methyl-2-oxopentanoate + H2O [RHEA:27694]
Step 4 of 4: branched-chain-amino-acid transaminase (EC 2.6.1.42). Genes: ilvE (HUK68_18340, A0A6N1X5P2)
  L-valine + 2-oxoglutarate = 3-methyl-2-oxobutanoate + L-glutamate [RHEA:24813]
  L-leucine + 2-oxoglutarate = 4-methyl-2-oxopentanoate + L-glutamate [RHEA:18321]
  L-isoleucine + 2-oxoglutarate = (S)-3-methyl-2-oxopentanoate + L-glutamate [RHEA:24801]
